Organism: Zoysia japonica ssp. nagirizaki
Source: MapMan bin assignment (PLAZA 5.0)

Genes assigned to this bin (2):
- Zjn_sc00086.1.g00470.1.sm.mkhc
- Zjn_sc00092.1.g01020.1.sm.mkhc

MapMan bin: Protein translocation > chloroplast > inner envelope TIC translocation system > translocation channel (Tic110)
Identifier: 23.1.3.2
Parent bin: Protein translocation > chloroplast > inner envelope TIC translocation system
